Activation of the pre-replicative complex

Organism: Schizosaccharomyces pombe
Source: Reactome R-SPO-68962; GO: DNA replication initiation (GO:0006270)

Inferred computationally, by protein orthology, from the curated human pathway; names of forms and residue numbers follow that pathway's proteins.

PMID: 9353276, 9829972, 11323433, 10970868, 9038340, 11779870, 11459976, 10801458, 7502077, 9765232, 11395502, 10402192, 12169736

Parent pathway: DNA Replication Pre-Initiation; G1/S Transition

Steps in order:

Step 1. Mcm10 associates with the pre-replicative complex, stabilizing Mcm2-7
Reaction: pre-replicative complex + MCM10 -> MCM10:pre-replicative complex
Takes place in: nucleoplasm
Where:
  pre-replicative complex = complex of MCM2-7, CDT1:CDC6:ORC:origin complex
  MCM2-7 = complex of MCM2:MCM4:MCM6:MCM7, MCM3:MCM5
  MCM2:MCM4:MCM6:MCM7 = complex of MCM2, MCM4:MCM6:MCM7
  MCM4:MCM6:MCM7 = complex of MCM6, MCM4, MCM7
  MCM3:MCM5 = complex of MCM5, MCM3
  CDT1:CDC6:ORC:origin complex = complex of CDC6:ORC:origin complex, CDT1
  CDC6:ORC:origin complex = complex of ORC:origin of replication, CDC6 (cdc18)
  ORC:origin of replication = complex of Orc2 associated with MCM8, ORC4, phospho-orc6, ORC5, ORC1, Ghost homologue of origin of replication, ORC3
  Orc2 associated with MCM8 = complex of ORC2, Ghost homologue of MCM8
  phospho-orc6: with O-phospho-L-threonine at 195
  MCM10:pre-replicative complex = complex of pre-replicative complex, MCM10
PMID: 11095689, 9745018, 14766746, 11282021, 9154825, 10783164, 15494305, 15201046, 11864598, 12604790
Next: step 2

Step 2. Cdt1 is displaced from the pre-replicative complex
Reaction: MCM10:pre-replicative complex -> MCM10:active pre-replicative complex + CDT1
Takes place in: nucleoplasm
Where:
  MCM10:active pre-replicative complex = complex of active pre-replicative complex, MCM10
  active pre-replicative complex = complex of MCM2-7, CDC6:ORC:origin complex
PMID: 12045100
Next: step 3

Step 3. CDK and DDK associate with the Mcm10:pre-replicative complex
Reaction: DDK + CDK + MCM10:active pre-replicative complex -> CDK:DDK:MCM10:active pre-replicative complex
Takes place in: nucleoplasm
Where:
  DDK = complex of CDC7 (hsk1), DBF4 (him1)
  CDK = complex of Ghost homologue of cyclin, CDK2 (cdc2)
  CDK:DDK:MCM10:active pre-replicative complex = complex of DDK, CDK, MCM10:active pre-replicative complex
PMID: 10523313, 10373557
Next: step 4, step 8

Step 4. Cdc45 associates with the pre-replicative complex at the origin
Reaction: sna41 + CDK:DDK:MCM10:active pre-replicative complex -> CDK:DDK:MCM10:active pre-replicative complex:CDC45
Takes place in: nucleoplasm
Where:
  CDK:DDK:MCM10:active pre-replicative complex:CDC45 = complex of sna41, CDK:DDK:MCM10:active pre-replicative complex
PMID: 7708676, 10430907, 9660782, 10757793, 9335335, 12438414, 11756551, 10518787, 10790374, 11296242, 9554851
Next: step 5

Step 5. DNA Replication Factor A (RPA) associates with the pre-replicative complex at the origin
Reaction: RPA1-4 + CDK:DDK:MCM10:active pre-replicative complex:CDC45 -> CDK:DDK:MCM10:active pre-replicative complex:CDC45:RPA1-4
Takes place in: nucleoplasm
Where:
  RPA1-4 = complex of ssb2(1-270), Ghost homologue of RPA1, ssb2(1-261), ssb3
  CDK:DDK:MCM10:active pre-replicative complex:CDC45:RPA1-4 = complex of RPA1-4, CDK:DDK:MCM10:active pre-replicative complex:CDC45
PMID: 9242902, 1311258, 10882098, 10757793, 10473346, 2200738
Next: step 6, step 7

Step 6. DNA polymerase epsilon binds at the origin
Reaction: ARS + DNA polymerase epsilon -> DNA polymerase epsilon:origin complex
Takes place in: nucleoplasm
Activators (+): CDK:DDK:MCM10:active pre-replicative complex:CDC45:RPA1-4
Where:
  DNA polymerase epsilon = complex of dpb4, dpb3, dpb2, POLE (pol2)
  DNA polymerase epsilon:origin complex = complex of ARS, DNA polymerase epsilon
PMID: 12045100
Next: step 7

Step 7. DNA polymerase alpha:primase binds at the origin
Reaction: DNA polymerase alpha:primase + DNA polymerase epsilon:origin complex -> DNA polymerase alpha:primase:DNA polymerase alpha:origin complex
Takes place in: nucleoplasm
Activators (+): CDK:DDK:MCM10:active pre-replicative complex:CDC45:RPA1-4
Where:
  DNA polymerase alpha:primase = complex of spb70, POLA1 (pol1), PRIM1:PRIM2
  PRIM1:PRIM2 = complex of PRIM2 (spp2), PRIM1 (spp1)
  DNA polymerase alpha:primase:DNA polymerase alpha:origin complex = complex of DNA polymerase alpha:primase, DNA polymerase epsilon:origin complex
PMID: 12045100, 8253737, 10882098, 10757793, 11395402
Leads on, in another pathway, to: The primase component of DNA polymerase:primase synthesizes a 6-10 nucleotide RNA primer at the origin (in DNA replication initiation)

Step 8. Mcm2-7 is phosphorylated by DDK
Reaction: MCM2-7 + ATP -> ADP + p-MCM2-7
Takes place in: nucleoplasm
Enzyme or catalyst: DDK, protein tyrosine kinase activity (EC 2.7.10.2)
Where:
  p-MCM2-7 = complex of MCM2-7, Pi
PMID: 10846177

Members (29): cdc18, cdc2, cdt1, dpb2, dpb3, dpb4, him1, hsk1, mcm10, mcm2, mcm3, mcm4, mcm5, mcm6, mcm7, orc1, orc2, orc3, orc4, orc5, orc6, pol1, pol2, sna41, spb70, spp1, spp2, ssb2, ssb3